EMBL GEMs Clostridium paradoxum JW YL 7 DSM 7308: Cofactor and Prosthetic Group Biosynthesis
Organism: Clostridium paradoxum JW YL 7 DSM 7308
66 reactions and 52 genes.
The model file names no subsystems; reactions are grouped by the subsystem or pathway that their identifiers have in BiGG, VMH, KEGG or MetaCyc, so a group may be only a fragment of its pathway.

1. 4-amino-4-deoxychorismate synthase (ADCS), EC 2.6.1.85
   Chorismate + L-Glutamine -> 4-amino-4-deoxychorismate + L-Glutamate  (cytosol)
   Genes: WP_066069392.1 and WP_066069395.1

2. 4-aminobenzoate synthase (ADCL), EC 4.1.3.38
   4-amino-4-deoxychorismate -> 4-Aminobenzoate + H+ + Pyruvate  (cytosol)
   Genes: WP_066069235.1 or WP_066069398.1

3. Dihydropteroate synthase (DHPS2), EC 2.5.1.15
   4-Aminobenzoate + 6-hydroxymethyl-dihydropterin pyrophosphate -> Dihydropteroate + Diphosphate  (cytosol)
   Genes: WP_066069407.1

4. Dihydrofolate synthase (DHFS), EC 6.3.2.17
   ATP + Dihydropteroate + L-Glutamate -> ADP + 7,8-Dihydrofolate + H+ + Phosphate  (cytosol)
   Genes: WP_066070933.1

5. Dihydrofolate reductase (DHFR), EC 1.5.1.3
   7,8-Dihydrofolate + H+ + Nicotinamide adenine dinucleotide phosphate - reduced <-> Nicotinamide adenine dinucleotide phosphate + 5,6,7,8-Tetrahydrofolate  (cytosol)

6. 1-deoxy-D-xylulose 5-phosphate synthase (DXPS), EC 2.2.1.7
   Glyceraldehyde 3-phosphate + H+ + Pyruvate -> CO2 + 1-deoxy-D-xylulose 5-phosphate  (cytosol)
   Genes: WP_066069185.1

7. 1-deoxy-D-xylulose reductoisomerase (DXPRIi), EC 1.1.1.267
   1-deoxy-D-xylulose 5-phosphate + H+ + Nicotinamide adenine dinucleotide phosphate - reduced -> 2-C-methyl-D-erythritol 4-phosphate + Nicotinamide adenine dinucleotide phosphate  (cytosol)
   Genes: WP_066069612.1

8. 2-C-methyl-D-erythritol 4-phosphate cytidylyltransferase (MEPCT), EC 2.7.7.60
   2-C-methyl-D-erythritol 4-phosphate + CTP + H+ -> 4-(cytidine 5'-diphospho)-2-C-methyl-D-erythritol + Diphosphate  (cytosol)
   Genes: WP_066072249.1

9. 4-(cytidine 5'-diphospho)-2-C-methyl-D-erythritol kinase (CDPMEK), EC 2.7.1.148
   4-(cytidine 5'-diphospho)-2-C-methyl-D-erythritol + ATP -> 2-phospho-4-(cytidine 5'-diphospho)-2-C-methyl-D-erythritol + ADP + H+  (cytosol)
   Genes: WP_066072565.1

10. 2-C-methyl-D-erythritol 2,4-cyclodiphosphate synthase (MECDPS), EC 4.6.1.12
   2-phospho-4-(cytidine 5'-diphospho)-2-C-methyl-D-erythritol -> 2-C-methyl-D-erythritol 2,4-cyclodiphosphate + CMP  (cytosol)
   Genes: WP_066067253.1

11. 2C-methyl-D-erythritol 2,4 cyclodiphosphate dehydratase (MECDPDH2)
   2-C-methyl-D-erythritol 2,4-cyclodiphosphate + Nicotinamide adenine dinucleotide - reduced -> 1-hydroxy-2-methyl-2-(E)-butenyl 4-diphosphate + H2O + Nicotinamide adenine dinucleotide  (cytosol)
   Genes: WP_083528277.1

12. 1-hydroxy-2-methyl-2-(E)-butenyl 4-diphosphate reductase (dmpp) (DMPPS), EC 1.17.1.2
   H+ + 1-hydroxy-2-methyl-2-(E)-butenyl 4-diphosphate + Nicotinamide adenine dinucleotide - reduced -> Dimethylallyl diphosphate + H2O + Nicotinamide adenine dinucleotide  (cytosol)
   Genes: WP_072280173.1

13. Dimethylallyltranstransferase (DMATT), EC 2.5.1.1
   Dimethylallyl diphosphate + Isopentenyl diphosphate -> Geranyl diphosphate + Diphosphate  (cytosol)
   Genes: WP_066069180.1

14. Geranyltranstransferase (GRTT), EC 2.5.1.10
   Geranyl diphosphate + Isopentenyl diphosphate -> Farnesyl diphosphate + Diphosphate  (cytosol)
   Genes: WP_066069180.1

15. Octaprenyl pyrophosphate synthase (OCTDPS), EC 2.5.1.90
   Farnesyl diphosphate + 5 Isopentenyl diphosphate -> All-trans-Octaprenyl diphosphate + 5 Diphosphate  (cytosol)

16. 1,4-dihydroxy-2-naphthoate octaprenyltransferase (DHNAOT)
   1,4-Dihydroxy-2-naphthoate + All-trans-Octaprenyl diphosphate -> 2-Demethylmenaquinone 8 + CO2 + H+ + Diphosphate  (cytosol)

17. S-adenosylmethione:2-demethylmenaquinone methyltransferase (AMMQT8_2)
   2-Demethylmenaquinone 8 + S-Adenosyl-L-methionine -> S-Adenosyl-L-homocysteine + H+ + Menaquinone 8  (cytosol)
   Genes: WP_066071221.1

18. Undecaprenyl diphosphate synthase (UDCPDPS), EC 2.5.1, 2.5.1.31, 2.5.1.
   Farnesyl diphosphate + 8 Isopentenyl diphosphate -> 8 Diphosphate + Undecaprenyl diphosphate  (cytosol)
   Genes: WP_066068300.1 or WP_066069606.1

19. 1-hydroxy-2-methyl-2-(E)-butenyl 4-diphosphate reductase (ipdp) (IPDPS), EC 1.17.1.2
   H+ + 1-hydroxy-2-methyl-2-(E)-butenyl 4-diphosphate + Nicotinamide adenine dinucleotide - reduced -> H2O + Isopentenyl diphosphate + Nicotinamide adenine dinucleotide  (cytosol)
   Genes: WP_072280173.1

20. Thiazole phosphate synthesis (THZPSN)
   ATP + L-Cysteine + 1-deoxy-D-xylulose 5-phosphate + L-Tyrosine -> 4-Methyl-5-(2-phosphoethyl)-thiazole + L-Alanine + AMP + CO2 + H+ + H2O + Diphosphate + 4-Hydroxy-benzyl alcohol  (cytosol)
   Genes: WP_066071387.1 or (WP_066068311.1 and WP_066068450.1)

21. Thiamine-phosphate diphosphorylase (TMPPP), EC 2.5.1.3
   2-Methyl-4-amino-5-hydroxymethylpyrimidine diphosphate + 4-Methyl-5-(2-phosphoethyl)-thiazole + H+ -> Diphosphate + Thiamin monophosphate  (cytosol)
   Genes: WP_066068321.1 or WP_066068328.1

22. Thiamine-phosphate kinase (TMPK), EC 2.7.4.16
   ATP + Thiamin monophosphate -> ADP + Thiamine diphosphate  (cytosol)

23. 4-amino-2-methyl-5-phosphomethylpyrimidine synthetase (AMPMS2)
   5-amino-1-(5-phospho-D-ribosyl)imidazole + H2O + Nicotinamide adenine dinucleotide -> 4-Amino-2-methyl-5-phosphomethylpyrimidine + 2 Formate + 3 H+ + Nicotinamide adenine dinucleotide - reduced  (cytosol)
   Genes: WP_066068319.1

24. Phosphomethylpyrimidine kinase (PMPK), EC 2.7.4.7
   4-Amino-2-methyl-5-phosphomethylpyrimidine + ATP -> 2-Methyl-4-amino-5-hydroxymethylpyrimidine diphosphate + ADP  (cytosol)
   Genes: WP_066068325.1

25. L-aspartate oxidase (ASPO6), EC 1.4.3.16
   L-Aspartate + O2 -> H+ + Hydrogen peroxide + Iminoaspartate  (cytosol)
   Genes: WP_066072189.1

26. Quinolinate synthase (QULNS), EC 2.5.1.72
   Dihydroxyacetone phosphate + Iminoaspartate -> 2 H2O + Phosphate + Quinolinate  (cytosol)
   Genes: WP_066072186.1

27. Nicotinate-nucleotide diphosphorylase (carboxylating) (NNDPR), EC 2.4.2.19
   2 H+ + 5-Phospho-alpha-D-ribose 1-diphosphate + Quinolinate -> CO2 + Nicotinate D-ribonucleotide + Diphosphate  (cytosol)
   Genes: WP_066072192.1

28. Biotin synthase (BTS3r), EC 2.8.1.6
   Dethiobiotin + 2 Sulfur <-> Biotin + Hydrogen sulfide  (cytosol)
   Genes: WP_066072451.1

29. 3,4-Dihydroxy-2-butanone-4-phosphate synthase (DB4PS), EC 4.1.99.12
   D-Ribulose 5-phosphate -> 3,4-dihydroxy-2-butanone 4-phosphate + Formate + H+  (cytosol)
   Genes: WP_066071892.1

30. Riboflavin synthase (RBFSa), EC 2.5.1.78
   4-(1-D-Ribitylamino)-5-aminouracil + 3,4-dihydroxy-2-butanone 4-phosphate -> 6,7-Dimethyl-8-(1-D-ribityl)lumazine + 2 H2O + Phosphate  (cytosol)
   Genes: WP_066071895.1

31. Riboflavin synthase (RBFSb), EC 2.5.1.9
   2 6,7-Dimethyl-8-(1-D-ribityl)lumazine -> 4-(1-D-Ribitylamino)-5-aminouracil + Riboflavin  (cytosol)

32. Riboflavin kinase (RBFK), EC 2.7.1.26
   ATP + Riboflavin -> ADP + FMN + H+  (cytosol)
   Genes: WP_083528279.1

33. FMN adenylyltransferase (FMNAT), EC 2.7.7.2
   ATP + FMN + H+ -> Flavin adenine dinucleotide oxidized + Diphosphate  (cytosol)
   Genes: WP_083528279.1

34. FMN reductase (FMNRx), EC 1.5.1.42
   FMN + H+ + Nicotinamide adenine dinucleotide - reduced -> Reduced FMN + Nicotinamide adenine dinucleotide  (cytosol)
   Genes: WP_066067956.1

35. Glutathione oxidoreductase (GTHOr), EC 1.8.1.7
   Oxidized glutathione + H+ + Nicotinamide adenine dinucleotide phosphate - reduced <-> 2 Reduced glutathione + Nicotinamide adenine dinucleotide phosphate  (cytosol)

36. GTP cyclohydrolase I (GTPCI), EC 3.5.4.16
   GTP + H2O -> 2-Amino-4-hydroxy-6-(erythro-1,2,3-trihydroxypropyl)dihydropteridine triphosphate + Formate + H+  (cytosol)
   Genes: WP_066069404.1

37. Dihydroneopterin triphosphate pyrophosphatase (DNTPPA), EC 3.6.1.67
   2-Amino-4-hydroxy-6-(erythro-1,2,3-trihydroxypropyl)dihydropteridine triphosphate + H2O -> Dihydroneopterin monophosphate + H+ + Diphosphate  (cytosol)
   Genes: WP_066068460.1 or WP_072280156.1

38. Dihydroneopterin monophosphate dephosphorylase (DNMPPA), EC 3.6.1.-
   Dihydroneopterin monophosphate + H2O -> Dihydroneopterin + Phosphate  (cytosol)
   Genes: WP_066068460.1

39. Dihydroneopterin aldolase reversible (DHNPA2r), EC 4.1.2.25
   Dihydroneopterin <-> 6-hydroxymethyl dihydropterin + Glycolaldehyde  (cytosol)
   Genes: WP_066071592.1

40. 6-hydroxymethyl-dihydropterin pyrophosphokinase (HPPK2), EC 2.7.6.3
   6-hydroxymethyl dihydropterin + ATP -> 6-hydroxymethyl-dihydropterin pyrophosphate + AMP + H+  (cytosol)
   Genes: WP_066069413.1

41. GTP cyclohydrolase II (25drapp) (GTPCII2), EC 3.5.4.25
   GTP + 3 H2O -> 2,5-Diamino-6-(ribosylamino)-4-(3H)-pyrimidinone 5'-phosphate + Formate + 2 H+ + Diphosphate  (cytosol)
   Genes: WP_066071892.1

42. Diaminohydroxyphosphoribosylaminopryrimidine deaminase (25drapp) (DHPPDA2), EC 3.5.4.26
   2,5-Diamino-6-(ribosylamino)-4-(3H)-pyrimidinone 5'-phosphate + H+ + H2O -> 5-Amino-6-(5'-phosphoribosylamino)uracil + Ammonium  (cytosol)

43. 5-amino-6-(5-phosphoribosylamino)uracil reductase (APRAUR), EC 1.1.1.193
   5-Amino-6-(5'-phosphoribosylamino)uracil + H+ + Nicotinamide adenine dinucleotide phosphate - reduced -> 5-Amino-6-(5'-phosphoribitylamino)uracil + Nicotinamide adenine dinucleotide phosphate  (cytosol)
   Genes: WP_066071887.1

44. Pyrimidine phosphatase (PMDPHT), EC 3.1.3.-
   5-Amino-6-(5'-phosphoribitylamino)uracil + H2O -> 4-(1-D-Ribitylamino)-5-aminouracil + Phosphate  (cytosol)

45. GTP diphosphokinase (GTPDPK), EC 2.7.6.5
   ATP + GTP -> AMP + Guanosine 3'-diphosphate 5'-triphosphate + H+  (cytosol)
   Genes: WP_066067832.1 or WP_066068611.1

46. Guanosine 3'-diphosphate 5'-triphosphate 3'-diphosphatase (GDPTPDP), EC 3.1.7.2
   Guanosine 3'-diphosphate 5'-triphosphate + H2O -> GTP + Diphosphate  (cytosol)

47. Hydroxymethylpyrimidine kinase (ATP) (HMPK1), EC 2.7.1.49
   4-Amino-5-hydroxymethyl-2-methylpyrimidine + ATP -> 4-Amino-2-methyl-5-phosphomethylpyrimidine + ADP + H+  (cytosol)
   Genes: WP_066068325.1

48. NAD diphosphatase (NADDP), EC 3.6.1.9
   H2O + Nicotinamide adenine dinucleotide -> AMP + 2 H+ + NMN  (cytosol)
   Genes: WP_066071149.1

49. Nicotinamide-nucleotide adenylyltransferase (NMNAT), EC 2.7.7.18
   ATP + H+ + NMN -> Nicotinamide adenine dinucleotide + Diphosphate  (cytosol)
   Genes: WP_083528313.1

50. NAD kinase (NADK), EC 2.7.1.23
   ATP + Nicotinamide adenine dinucleotide -> ADP + H+ + Nicotinamide adenine dinucleotide phosphate  (cytosol)
   Genes: WP_066070705.1

51. NAD synthase (nh3) (NADS1), EC 6.3.1.5
   ATP + Deamino-NAD+ + Ammonium -> AMP + H+ + Nicotinamide adenine dinucleotide + Diphosphate  (cytosol)
   Genes: WP_066068544.1

52. Naphthoate synthase (NPHS), EC 4.1.3.36
   O-Succinylbenzoyl-CoA -> Coenzyme A + 1,4-Dihydroxy-2-naphthoate  (cytosol)

53. Pantothenate kinase (PNTK), EC 2.7.1.33
   ATP + (R)-Pantothenate -> D-4'-Phosphopantothenate + ADP + H+  (cytosol)
   Genes: WP_066072341.1 or WP_066072641.1

54. Phosphopantothenate-cysteine ligase (PPNCL2), EC 6.3.2.5
   D-4'-Phosphopantothenate + CTP + L-Cysteine -> N-((R)-4-Phosphopantothenoyl)-L-cysteine + CMP + H+ + Diphosphate  (cytosol)
   Genes: WP_066069057.1

55. Phosphopantothenoylcysteine decarboxylase (PPCDC), EC 4.1.1.36
   N-((R)-4-Phosphopantothenoyl)-L-cysteine + H+ -> CO2 + Pantetheine 4'-phosphate  (cytosol)
   Genes: WP_066069057.1

56. Pantetheine-phosphate adenylyltransferase (PTPATi), EC 2.7.7.3
   ATP + H+ + Pantetheine 4'-phosphate -> Dephospho-CoA + Diphosphate  (cytosol)
   Genes: WP_066069101.1

57. Dephospho-CoA kinase (DPCOAK), EC 2.7.1.24
   ATP + Dephospho-CoA -> ADP + Coenzyme A + H+  (cytosol)
   Genes: WP_066070599.1

58. 5'-deoxyadenosine nuclosidase (5DOAN)
   5'-Deoxyadenosine + H2O -> 5'-deoxyribose + Adenine  (cytosol)

59. Biotin synthase (BTS5)
   [2Fe-2S] iron-sulfur cluster + S-Adenosyl-L-methionine + Dethiobiotin -> [2Fe-1S] desulfurated iron-sulfur cluster + Biotin + 5'-Deoxyadenosine + H+ + L-Methionine  (cytosol)

60. ISC [2Fe-2S] regeneration (I2FE2SR)
   [2Fe-1S] desulfurated iron-sulfur cluster + IscS with bound sulfur + IscU scaffold protein -> 4 H+ + IscS sulfur acceptor protein + IscU with bound [2Fe-2S] cluster  (cytosol)
   Genes: WP_066069995.1 and WP_066069998.1

61. ISC Cysteine desulfuration (ICYSDS)
   L-Cysteine + IscS sulfur acceptor protein -> L-Alanine + IscS with bound sulfur  (cytosol)
   Genes: WP_066069998.1

62. ISC [2Fe-2S] Transfer (I2FE2ST)
   4 H+ + IscU with bound [2Fe-2S] cluster -> [2Fe-2S] iron-sulfur cluster + IscU scaffold protein  (cytosol)
   Genes: WP_066069995.1 and WP_066069998.1

63. Pyridoxine 5-phosphate phosphatase (PDXPP), EC 3.1.3.74
   H2O + Pyridoxine 5'-phosphate -> Phosphate + Pyridoxine  (cytosol)
   Genes: WP_066072281.1

64. Pyridoxine kinase (PYDXNK), EC 2.7.1.35
   ATP + Pyridoxine -> ADP + H+ + Pyridoxine 5'-phosphate  (cytosol)

65. Pyridoxal kinase (PYDXK), EC 2.7.1.35
   ATP + Pyridoxal -> ADP + H+ + Pyridoxal 5'-phosphate  (cytosol)

66. Pyridoxal 5-phosphate phosphatase (PYDXPP), EC 3.1.3.74
   H2O + Pyridoxal 5'-phosphate -> Phosphate + Pyridoxal  (cytosol)
   Genes: WP_066072281.1